Isoleucine, leucine, valine biosynthesis in Longicatena caecimuris 3BBH23

Genome GCF_018406465.1 (Erysipelotrichia); 11 of 11 orthologous groups present.

- IlvA, Threonine deaminase (COG1171; EC 4.3.1.19): KJS44_RS04555 (WP_008689286.1, 399 aa), KJS44_RS08745 (WP_008687851.1, 400 aa)
- IlvB, Acetolactate synthase large subunit (COG0028; EC 2.2.1.6): KJS44_RS01355 (WP_008691255.1, 374 aa), KJS44_RS08740 (WP_008687852.1, 556 aa)
- IlvH, Acetolactate synthase small subunit (COG0440; EC 2.2.1.6): KJS44_RS08735 (WP_008687854.1, 161 aa)
- IlvC, Ketol-acid reductoisomerase (COG0059; EC 1.1.1.86): KJS44_RS08730 (WP_008687856.1, 331 aa)
- IlvD, Dihydroxyacid dehydratase (COG0129; EC 4.2.1.9): KJS44_RS08725 (WP_008687863.1, 554 aa)
- LeuA, Isopropylmalate synthase (COG0119; EC 2.3.3.13): KJS44_RS05175 (WP_008689120.1, 562 aa)
- LeuC, 3-isopropylmalate dehydratase large subunit (COG0065; EC 4.2.1.33): KJS44_RS05180 (WP_008689119.1, 420 aa)
- LeuD, 3-isopropylmalate dehydratase small subunit (COG0066; EC 4.2.1.33): KJS44_RS05185 (WP_008689117.1, 163 aa)
- IlvE, Branched-chain amino acid aminotransferase (COG0115; EC 2.6.1.42): KJS44_RS05820 (WP_008688923.1, 355 aa)
- AspB, Alanine aminotransferase (COG0436; EC 2.6.1.2): KJS44_RS00695 (WP_008691055.1, 388 aa), KJS44_RS04110 (WP_008689429.1, 389 aa)
- TyrB, Aromatic amino acid transferase (COG1448; EC 2.6.1.57): KJS44_RS00285 (WP_008690927.1, 411 aa)
